GMP biosynthesis via salvage pathway in Rosenbergiella nectarea

Class: Purine metabolism. Proteins placed by automatic annotation (unreviewed entries).

Sub-pathway: GMP from guanine
Step 1 of 1: hypoxanthine phosphoribosyltransferase (EC 2.4.2.8); xanthine phosphoribosyltransferase (EC 2.4.2.22). Genes: gpt (SAMN05216522_11635, A0A1H9MKK0)
  IMP + diphosphate = hypoxanthine + 5-phospho-alpha-D-ribose 1-diphosphate [RHEA:17973]
  GMP + diphosphate = guanine + 5-phospho-alpha-D-ribose 1-diphosphate [RHEA:25424]
  XMP + diphosphate = xanthine + 5-phospho-alpha-D-ribose 1-diphosphate [RHEA:10800]

Not placed at a step:
Member: inosine kinase (EC 2.7.1.73). Genes: gsk (SAMN05216522_10630, A0A1H9IFQ8)
  guanosine + ATP = GMP + ADP + H(+) [RHEA:27710]
  inosine + ATP = IMP + ADP + H(+) [RHEA:21140]
